Histidine metabolism in Microbacterium ginsengisoli DSM 18659
Subsystem of EMBL GEMs Microbacterium ginsengisoli DSM 18659, a genome-scale metabolic model of Microbacterium ginsengisoli DSM 18659. It holds 10 reactions and 11 genes.
The model file names no subsystems; reactions are grouped by the subsystem or pathway that their identifiers have in BiGG, VMH, KEGG or MetaCyc, so a group may be only a fragment of its pathway.

1. Phosphoribosylpyrophosphate synthetase (PRPPS), EC 2.7.6.1
   ATP + Alpha-D-Ribose 5-phosphate <-> AMP + H+ + 5-Phospho-alpha-D-ribose 1-diphosphate  (cytosol)
   Genes: RR49_RS13705

2. ATP phosphoribosyltransferase (ATPPRT), EC 2.4.2.17
   ATP + 5-Phospho-alpha-D-ribose 1-diphosphate -> Diphosphate + 1-(5-Phosphoribosyl)-ATP  (cytosol)
   Genes: hisG

3. Phosphoribosyl-ATP pyrophosphatase (PRATPP), EC 3.6.1.31
   H2O + 1-(5-Phosphoribosyl)-ATP -> H+ + Diphosphate + 1-(5-Phosphoribosyl)-AMP  (cytosol)
   Genes: RR49_RS10875

4. Phosphoribosyl-AMP cyclohydrolase (PRAMPC), EC 3.5.4.19
   H2O + 1-(5-Phosphoribosyl)-AMP -> 1-(5-Phosphoribosyl)-5-[(5-phosphoribosylamino)methylideneamino]imidazole-4-carboxamide  (cytosol)
   Genes: hisI

5. 1-(5-phosphoribosyl)-5-[(5-phosphoribosylamino)methylideneamino)imidazole-4-carboxamide isomerase (PRMICI), EC 5.3.1.16
   1-(5-Phosphoribosyl)-5-[(5-phosphoribosylamino)methylideneamino]imidazole-4-carboxamide <-> 5-[(5-phospho-1-deoxyribulos-1-ylamino)methylideneamino]-1-(5-phosphoribosyl)imidazole-4-carboxamide  (cytosol)
   Genes: priA

6. Imidazole-glycerol-3-phosphate synthase (IG3PS), EC 4.1.3.-
   L-Glutamine + 5-[(5-phospho-1-deoxyribulos-1-ylamino)methylideneamino]-1-(5-phosphoribosyl)imidazole-4-carboxamide -> 5-Amino-1-(5-Phospho-D-ribosyl)imidazole-4-carboxamide + D-erythro-1-(Imidazol-4-yl)glycerol 3-phosphate + L-Glutamate + H+  (cytosol)
   Genes: hisF

7. Imidazoleglycerol-phosphate dehydratase (IGPDH), EC 4.2.1.19
   D-erythro-1-(Imidazol-4-yl)glycerol 3-phosphate -> H2O + 3-(Imidazol-4-yl)-2-oxopropyl phosphate  (cytosol)
   Genes: hisB

8. Histidinol-phosphate transaminase (HSTPT), EC 2.6.1.9
   L-Glutamate + 3-(Imidazol-4-yl)-2-oxopropyl phosphate -> 2-Oxoglutarate + L-Histidinol phosphate  (cytosol)
   Genes: RR49_RS05350 or RR49_RS08310

9. Histidinol-phosphatase (HISTP), EC 3.1.3.15
   H2O + L-Histidinol phosphate -> L-Histidinol + Phosphate  (cytosol)
   Genes: RR49_RS13025

10. Histidinol dehydrogenase (HISTD), EC 1.1.1.23
   H2O + L-Histidinol + 2 Nicotinamide adenine dinucleotide -> 3 H+ + L-Histidine + 2 Nicotinamide adenine dinucleotide - reduced  (cytosol)
   Genes: hisD